Pathway: Tropane, piperidine and pyridine alkaloid biosynthesis - Leeuwenhoekiella obamensis FRT2
KEGG pathway lom00960
Organism: Leeuwenhoekiella obamensis FRT2
The steps and any description are KEGG's general ones. This genome's genes are matched to them by orthology.
Only part of this genome's gene assignments is listed here.
Class: Metabolism > Biosynthesis of other secondary metabolites

Reactions
  L-Phenylalanine <=> Phenylpyruvate. L-Phenylalanine + 2-Oxoglutarate <=> Phenylpyruvate + L-Glutamate (R00694, EC 2.6.1.9). Catalysed by histidinol-phosphate aminotransferase: hisC_1 (FRT2_10030), hisC_2 (FRT2_11090).
